Proline biosynthesis in Steroidobacter denitrificans DSM 18526

Genome GCF_001579945.1 (Gammaproteobacteria); 4 of 4 orthologous groups present.

- ProB, Glutamate 5-kinase (COG0263; EC 2.7.2.11): ACG33_RS02265 (WP_066918351.1, 382 aa)
- ProA, Gamma-glutamyl phosphate reductase (COG0014; EC 1.2.1.41): ACG33_RS02275 (WP_210399234.1, 411 aa)
- ProC, Pyrroline-5-carboxylate reductase (COG0345; EC 1.5.1.2): ACG33_RS01405 (WP_210399131.1, 300 aa)
- OCDMu, Ornithine cyclodeaminase (COG2423; EC 4.3.1.12): ACG33_RS06460 (WP_066922921.1, 356 aa)
